ccrgem Chondrus 1.3: lipoate biosynthesis and incorporation (yeast)
Organism: Chondrus crispus
4 reactions and 3 genes.

reaction | equation | compartment | EC | gene rule | PMID
RXN-14957: Lipoate synthase | a [pyruvate dehydrogenase E2 protein] N6-octanoyl-L-lysine + 2 a reduced [2Fe-2S] ferredoxin + 2 S-adenosyl-L-methionine + 2 a sulfurated => 2 an unsulfurated + a [pyruvate dehydrogenase E2 protein] N6-lipoyl-L-lysine + 2 5'-deoxyadenosine + 2 an oxidized [2Fe-2S] ferredoxin + 2 L-methionine | cytosol | - | (CHC_T00008509001) or (CHC_T00008509001_1) | -
RXN-14959: Lipoate synthase | 2 a reduced [2Fe-2S] ferredoxin + a [2-oxoglutarate-dehydrogenase E2 protein] N6-octanoyl-L-lysine + 2 a sulfurated + 2 S-adenosyl-L-methionine => 2 an oxidized [2Fe-2S] ferredoxin + a [2-oxoglutarate dehydrogenase E2 protein] N6-lipoyl-L-lysine + 2 an unsulfurated + 2 5'-deoxyadenosine + 2 L-methionine | cytosol | - | (CHC_T00008509001) or (CHC_T00008509001_1) | -
RXN-13037: octanoyl:GcvH transferase | [glycine cleavage system lipoyl-carrier protein]-L-lysine + an octanoyl-[acp] => a holo-[acyl-carrier protein] + a [glycine-cleavage complex H protein] N6-octanoyl-L-lysine + H+ | cytosol | - | CHC_T00001081001_1 | -
RXN-14950: Lipoate synthase | 2 a sulfurated + 2 S-adenosyl-L-methionine + 2 a reduced [2Fe-2S] ferredoxin + a [glycine-cleavage complex H protein] N6-octanoyl-L-lysine => 2 5'-deoxyadenosine + 2 an unsulfurated + 2 an oxidized [2Fe-2S] ferredoxin + a [glycine-cleavage complex H protein] N6-lipoyl-L-lysine + 2 L-methionine | cytosol | - | (CHC_T00008509001_1) or (CHC_T00008509001) | -

Genes: CHC_T00008509001, CHC_T00008509001_1, CHC_T00001081001_1